A KEGG organism pathway
Organism: Lacipirellula limnantheis (Prokaryotes > Bacteria > Planctomycetota > Lacipirellula)
Projected from a reference pathway through KEGG orthologs, so not all of it need apply to this organism.

[Reactions]
UDP-glucose <=> UDP-glucuronate. UDP-glucose + H2O + 2 NAD+ <=> UDP-glucuronate + 2 NADH + 2 H+ (R00286, EC 1.1.1.22). Catalysed by UDPglucose 6-dehydrogenase: tuaD (I41_02000).
Xylitol <=> D-Xylulose. Xylitol + NAD+ <=> D-Xylulose + NADH + H+ (R01896, EC 1.1.1.14). Catalysed by L-iditol 2-dehydrogenase: I41_22220, gutB (I41_47940).
D-Xylulose <=> D-Xylulose 5-phosphate. ATP + D-Xylulose <=> ADP + D-Xylulose 5-phosphate (R01639, EC 2.7.1.17). Catalysed by xylulokinase: xylB (I41_18660).
L-Xylulose <=> L-Xylulose 1-phosphate. ATP + L-Xylulose <=> ADP + L-Xylulose 1-phosphate (R01902, EC 2.7.1.5). Catalysed by rhamnulokinase: rhaB (I41_02640).
D-Xylose <=> D-Xylulose (R01432, EC 5.3.1.5). Catalysed by xylose isomerase: xylA_2 (I41_33900), xylA_3 (I41_50260).
D-Ribulose 5-phosphate <=> D-Xylulose 5-phosphate (R01529, EC 5.1.3.1). Catalysed by ribulose-phosphate 3-epimerase: rpe_1 (I41_03860), rpe_2 (I41_21810).
D-Ribulose <=> D-Ribulose 5-phosphate. ATP + D-Ribulose <=> ADP + D-Ribulose 5-phosphate (R01526, EC 2.7.1.16). Catalysed by L-ribulokinase: araB (I41_10070).
D-Ribulose 1-phosphate <=> Glycerone phosphate + Glycolaldehyde (R12696, EC 4.1.2.17). Catalysed by L-fuculose-phosphate aldolase: mtnB (I41_21840).
L-Arabinose <=> L-Ribulose (R01761, EC 5.3.1.4). Catalysed by L-arabinose isomerase: araA (I41_10050).
L-Ribulose <=> L-Ribulose 5-phosphate. ATP + L-Ribulose <=> ADP + L-Ribulose 5-phosphate (R02439, EC 2.7.1.16). Catalysed by L-ribulokinase: araB.
L-Ribulose 5-phosphate <=> L-Xylulose 5-phosphate (R03244, EC 5.1.3.22). Catalysed by L-ribulose-5-phosphate 3-epimerase: ulaE_1 (I41_16120).
L-Ribulose 5-phosphate <=> D-Xylulose 5-phosphate (R05850, EC 5.1.3.4). Catalysed by L-ribulose-5-phosphate 4-epimerase: araD (I41_10060).

This pathway is Pentose and glucuronate interconversions - Lacipirellula limnantheis.
KEGG pathway llh00040
Class: Metabolism > Carbohydrate metabolism
